One subsystem of Aeromicrobium_sp__Leaf245_SEED_model (roschlec/phdproject), a genome-scale metabolic model of Aeromicrobium sp. Leaf245: 8 reactions and 12 genes.
The model file names no subsystems; reactions are grouped by the subsystem or pathway that their identifiers have in BiGG, VMH, KEGG or MetaCyc, so a group may be only a fragment of its pathway.

- H2O + Glycerophosphocholine => H+ + Glycerol-3-phosphate + Choline in the cytosol_0. sn-Glycero-3-phosphocholine glycerophosphohydrolase (EC 3.1.4.2, 3.1.4.46), encoded by fig|1736306.4.peg.569 or fig|1736306.4.peg.1156 or fig|1736306.4.peg.2030 or fig|1736306.4.peg.2820.
- NADP + Glycerol-3-phosphate <=> NADPH + H+ + Glycerone-phosphate in the cytosol_0. sn-Glycerol-3-phosphate:NADP+ 2-oxidoreductase (EC 1.1.1.94), encoded by fig|1736306.4.peg.2138 or fig|1736306.4.peg.2138.
- NAD + Glycerol-3-phosphate <=> NADH + H+ + Glycerone-phosphate in the cytosol_0. sn-Glycerol-3-phosphate:NAD+ 2-oxidoreductase (EC 1.1.1.8, 1.1.1.94), encoded by fig|1736306.4.peg.2138 or fig|1736306.4.peg.2138.
- FAD + H+ + Glycerol-3-phosphate <=> Glycerone-phosphate + FADH2 in the cytosol_0. sn-Glycerol-3-phosphate:(acceptor) 2-oxidoreductase (EC 1.1.5.3, 1.1.99.5), encoded by fig|1736306.4.peg.807.
- H2O + Glycerophosphoethanolamine <=> H+ + Glycerol-3-phosphate + Aminoethanol in the cytosol_0. sn-Glycero-3-phosphoethanolamine glycerophosphohydrolase (EC 3.1.4.2, 3.1.4.46), encoded by fig|1736306.4.peg.2030 or fig|1736306.4.peg.2820 or fig|1736306.4.peg.569 or fig|1736306.4.peg.1156.
- CTP + Glycerol-3-phosphate <=> PPi + CDPglycerol in the cytosol_0. CTP:sn-glycerol-3-phosphate cytidylyltransferase (EC 2.7.7.39), encoded by fig|1736306.4.peg.1061 or fig|1736306.4.peg.948.
- Aminoethanol => NH3 + Acetaldehyde in the cytosol_0. ethanolamine ammonia lyase acetaldehyde forming (EC 4.3.1.7), encoded by fig|1736306.4.peg.572 or fig|1736306.4.peg.573 or fig|1736306.4.peg.590.
- CTP + Phosphoethanolamine <=> PPi + CDPethanolamine in the cytosol_0. CTP:ethanolamine-phosphate cytidylyltransferase (EC 2.7.7.14), encoded by fig|1736306.4.peg.2033.

Subsystem: Glycerophospholipid metabolism